Adenosylcobalamin biosynthesis in Acetoanaerobium noterae

Class: Cofactor biosynthesis. Proteins placed by automatic annotation (unreviewed entries).

Sub-pathway: cob(II)yrinate a,c-diamide from sirohydrochlorin (anaerobic route)
Step 6 of 10: cobalt-precorrin-5B (C(1))-methyltransferase (EC 2.1.1.195). Genes: cbiD (SAMN02745120_2109, A0A1T5C963)
  Co-precorrin-5B + S-adenosyl-L-methionine = Co-precorrin-6A + S-adenosyl-L-homocysteine [RHEA:26285]
Step 10 of 10: cobyrinate a,c-diamide synthase (glutamine-hydrolyzing) (EC 6.3.5.11). Genes: cbiA (SAMN02745120_2115, A0A1T5C9D8)
  cob(II)yrinate + 2 L-glutamine + 2 ATP + 2 H2O = cob(II)yrinate a,c diamide + 2 L-glutamate + 2 ADP + 2 phosphate + 2 H(+) [RHEA:26289]

Sub-pathway: adenosylcobalamin from cob(II)yrinate a,c-diamide
Step 2 of 7: corrinoid adenosyltransferase (EC 2.5.1.17). Genes: SAMN02745120_0698 (A0A1T5A2K9)
  2 cob(II)alamin + reduced [electron-transfer flavoprotein] + 2 ATP = 2 adenosylcob(III)alamin + 2 triphosphate + oxidized [electron-transfer flavoprotein] + 3 H(+) [RHEA:28671]
  2 cob(II)yrinate a,c diamide + reduced [electron-transfer flavoprotein] + 2 ATP = 2 adenosylcob(III)yrinate a,c-diamide + 2 triphosphate + oxidized [electron-transfer flavoprotein] + 3 H(+) [RHEA:11528]
Step 5 of 7: adenosylcobinamide-phosphate guanylyltransferase (EC 2.7.7.62); adenosylcobinamide kinase (EC 2.7.1.156). Genes: SAMN02745120_1998 (A0A1T5C4M4)
  adenosylcob(III)inamide phosphate + GTP + H(+) = adenosylcob(III)inamide-GDP + diphosphate [RHEA:22712]
  adenosylcob(III)inamide + GTP = adenosylcob(III)inamide phosphate + GDP + H(+) [RHEA:15765]
  adenosylcob(III)inamide + ATP = adenosylcob(III)inamide phosphate + ADP + H(+) [RHEA:15769]
Step 7 of 7: adenosylcobinamide-GDP ribazoletransferase (EC 2.7.8.26). Genes: cobS (SAMN02745120_1997, A0A1T5C3U5)
  alpha-ribazole 5'-phosphate + adenosylcob(III)inamide-GDP = adenosylcob(III)alamin 5'-phosphate + GMP + H(+) [RHEA:23560]
  alpha-ribazole + adenosylcob(III)inamide-GDP = adenosylcob(III)alamin + GMP + H(+) [RHEA:16049]

Not placed at a step:
Other members. Genes: cbiN (SAMN02745120_0388, A0A1T4ZTV4), cbiM (SAMN02745120_0389, A0A1T4ZU40), cobQ (SAMN02745120_1451, A0A1T5BAG2), SAMN02745120_2102 (A0A1T5C8R7), SAMN02745120_2105 (A0A1T5C8U2), SAMN02745120_2103 (A0A1T5C8Z6), SAMN02745120_2108 (A0A1T5C953), SAMN02745120_2110 (A0A1T5C973), SAMN02745120_2106 (A0A1T5C9T8), SAMN02745120_2107 (A0A1T5C9U9), cobD (SAMN02745120_2114, A0A1T5CA85)
